Coenzyme A biosynthesis in Aminobacter aganoensis

Class: Cofactor biosynthesis. Proteins placed by automatic annotation (unreviewed entries).

Sub-pathway: CoA from (R)-pantothenate
Step 1 of 5: pantothenate kinase (EC 2.7.1.33). Genes: coaA (GGR00_003234, A0A7X0F960)
  (R)-pantothenate + ATP = (R)-4'-phosphopantothenate + ADP + H(+) [RHEA:16373]
Step 3 of 5: phosphopantothenoylcysteine decarboxylase (EC 4.1.1.36); phosphopantothenate--cysteine ligase (CTP) (EC 6.3.2.5). Genes: coaBC (GGR00_001723, A0A7X0F6E9)
  N-[(R)-4-phosphopantothenoyl]-L-cysteine + H(+) = (R)-4'-phosphopantetheine + CO2 [RHEA:16793]
  (R)-4'-phosphopantothenate + L-cysteine + CTP = N-[(R)-4-phosphopantothenoyl]-L-cysteine + CMP + diphosphate + H(+) [RHEA:19397]
Step 4 of 5: pantetheine-phosphate adenylyltransferase (EC 2.7.7.3). Genes: coaD (GGR00_000216, A0A7X0F3N9)
  (R)-4'-phosphopantetheine + ATP + H(+) = 3'-dephospho-CoA + diphosphate [RHEA:19801]
Step 5 of 5: dephospho-CoA kinase (EC 2.7.1.24). Genes: coaE (GGR00_003255, A0A7X0KLW4)
  3'-dephospho-CoA + ATP = ADP + CoA + H(+) [RHEA:18245]
